# Fatty acid biosynthesis - Neisseria animalis
KEGG pathway naq00061
Organism: Neisseria animalis (Prokaryotes > Bacteria > Betaproteobacteria > Neisseria)
Derived from the reference map by orthology, which does not show that the pathway is active here.
Class: Metabolism > Lipid metabolism

[Fatty acid biosynthesis, elongation (module M00083, complete in this genome)]
Step 1: Acetyl-[acyl-carrier protein] + Malonyl-[acyl-carrier protein] => Acetoacetyl-[acp]. Acetyl-[acyl-carrier protein] + Malonyl-[acyl-carrier protein] <=> Acetoacetyl-[acp] + CO2 + Acyl-carrier protein (R04355, EC 2.3.1.179). Catalysed by 3-oxoacyl-[acyl-carrier-protein] synthase II: fabF (D0T90_03755).
Step 2: Acetoacetyl-[acp] <=> (3R)-3-Hydroxybutanoyl-[acyl-carrier protein]. (3R)-3-Hydroxybutanoyl-[acyl-carrier protein] + NADP+ <=> Acetoacetyl-[acp] + NADPH + H+ (R04533, EC 1.1.1.100). Catalysed by 3-oxoacyl-[acyl-carrier protein] reductase: fabG (D0T90_06345).
Step 3: (3R)-3-Hydroxybutanoyl-[acyl-carrier protein] <=> But-2-enoyl-[acyl-carrier protein]. (3R)-3-Hydroxybutanoyl-[acyl-carrier protein] <=> But-2-enoyl-[acyl-carrier protein] + H2O (R04428, EC 4.2.1.59). Catalysed by 3-hydroxyacyl-[acyl-carrier-protein] dehydratase: fabZ (D0T90_03970).
Step 4: But-2-enoyl-[acyl-carrier protein] <=> Butyryl-[acp]. Butyryl-[acp] + NAD+ <=> But-2-enoyl-[acyl-carrier protein] + NADH + H+ (R04429, EC 1.3.1.9). Catalysed by enoyl-[acyl-carrier protein] reductase I: fabI (D0T90_06335). Alternatively: Butyryl-[acp] + NADP+ <=> But-2-enoyl-[acyl-carrier protein] + NADPH + H+ (R04430, EC 1.3.1.10). Catalysed by enoyl-[acyl-carrier protein] reductase I: fabI.
Step 5: Butyryl-[acp] + Malonyl-[acyl-carrier protein] => 3-Oxohexanoyl-[acp]. Butyryl-[acp] + Malonyl-[acyl-carrier protein] <=> 3-Oxohexanoyl-[acp] + CO2 + Acyl-carrier protein (R04952, EC 2.3.1.179). Catalysed by 3-oxoacyl-[acyl-carrier-protein] synthase II: fabF.
Step 6: 3-Oxohexanoyl-[acp] <=> (3R)-3-Hydroxyhexanoyl-[acyl-carrier protein]. (3R)-3-Hydroxyhexanoyl-[acyl-carrier protein] + NADP+ <=> 3-Oxohexanoyl-[acp] + NADPH + H+ (R04953, EC 1.1.1.100). Catalysed by 3-oxoacyl-[acyl-carrier protein] reductase: fabG.
Step 7: (3R)-3-Hydroxyhexanoyl-[acyl-carrier protein] <=> trans-Hex-2-enoyl-[acp]. (3R)-3-Hydroxyhexanoyl-[acyl-carrier protein] <=> trans-Hex-2-enoyl-[acp] + H2O (R04954, EC 4.2.1.59). Catalysed by 3-hydroxyacyl-[acyl-carrier-protein] dehydratase: fabZ.
Step 8: trans-Hex-2-enoyl-[acp] <=> Hexanoyl-[acp]. Hexanoyl-[acp] + NAD+ <=> trans-Hex-2-enoyl-[acp] + NADH + H+ (R04955, EC 1.3.1.9). Catalysed by enoyl-[acyl-carrier protein] reductase I: fabI. Alternatively: Hexanoyl-[acp] + NADP+ <=> trans-Hex-2-enoyl-[acp] + NADPH + H+ (R04956, EC 1.3.1.10). Catalysed by enoyl-[acyl-carrier protein] reductase I: fabI.
Step 9: Hexanoyl-[acp] + Malonyl-[acyl-carrier protein] => 3-Oxooctanoyl-[acp]. Hexanoyl-[acp] + Malonyl-[acyl-carrier protein] <=> 3-Oxooctanoyl-[acp] + CO2 + Acyl-carrier protein (R04957, EC 2.3.1.179). Catalysed by 3-oxoacyl-[acyl-carrier-protein] synthase II: fabF.
Step 10: 3-Oxooctanoyl-[acp] <=> (3R)-3-Hydroxyoctanoyl-[acyl-carrier protein]. (3R)-3-Hydroxyoctanoyl-[acyl-carrier protein] + NADP+ <=> 3-Oxooctanoyl-[acp] + NADPH + H+ (R04536, EC 1.1.1.100). Catalysed by 3-oxoacyl-[acyl-carrier protein] reductase: fabG.
Step 11: (3R)-3-Hydroxyoctanoyl-[acyl-carrier protein] <=> trans-Oct-2-enoyl-[acp]. (3R)-3-Hydroxyoctanoyl-[acyl-carrier protein] <=> trans-Oct-2-enoyl-[acp] + H2O (R04537, EC 4.2.1.59). Catalysed by 3-hydroxyacyl-[acyl-carrier-protein] dehydratase: fabZ.
Step 12: trans-Oct-2-enoyl-[acp] <=> Octanoyl-[acp]. Octanoyl-[acp] + NAD+ <=> trans-Oct-2-enoyl-[acp] + NADH + H+ (R04958, EC 1.3.1.9). Catalysed by enoyl-[acyl-carrier protein] reductase I: fabI. Alternatively: Octanoyl-[acp] + NADP+ <=> trans-Oct-2-enoyl-[acp] + NADPH + H+ (R04959, EC 1.3.1.10). Catalysed by enoyl-[acyl-carrier protein] reductase I: fabI.
Step 13: Octanoyl-[acp] + Malonyl-[acyl-carrier protein] => 3-Oxodecanoyl-[acp]. Octanoyl-[acp] + Malonyl-[acyl-carrier protein] <=> 3-Oxodecanoyl-[acp] + CO2 + Acyl-carrier protein (R04960, EC 2.3.1.179). Catalysed by 3-oxoacyl-[acyl-carrier-protein] synthase II: fabF.
Step 14: 3-Oxodecanoyl-[acp] <=> (3R)-3-Hydroxydecanoyl-[acyl-carrier protein]. (3R)-3-Hydroxydecanoyl-[acyl-carrier protein] + NADP+ <=> 3-Oxodecanoyl-[acp] + NADPH (R04534, EC 1.1.1.100). Catalysed by 3-oxoacyl-[acyl-carrier protein] reductase: fabG.
Step 15: (3R)-3-Hydroxydecanoyl-[acyl-carrier protein] <=> trans-Dec-2-enoyl-[acp]. (3R)-3-Hydroxydecanoyl-[acyl-carrier protein] <=> trans-Dec-2-enoyl-[acp] + H2O (R04535, EC 4.2.1.59). Catalysed by 3-hydroxyacyl-[acyl-carrier-protein] dehydratase: fabZ.
Step 16: trans-Dec-2-enoyl-[acp] <=> Decanoyl-[acp]. Decanoyl-[acp] + NAD+ <=> trans-Dec-2-enoyl-[acp] + NADH + H+ (R04961, EC 1.3.1.9). Catalysed by enoyl-[acyl-carrier protein] reductase I: fabI. Alternatively: Decanoyl-[acp] + NADP+ <=> trans-Dec-2-enoyl-[acp] + NADPH + H+ (R04962, EC 1.3.1.10). Catalysed by enoyl-[acyl-carrier protein] reductase I: fabI.
Step 17: Decanoyl-[acp] + Malonyl-[acyl-carrier protein] => 3-Oxododecanoyl-[acp]. Decanoyl-[acp] + Malonyl-[acyl-carrier protein] <=> 3-Oxododecanoyl-[acp] + CO2 + Acyl-carrier protein (R04963, EC 2.3.1.179). Catalysed by 3-oxoacyl-[acyl-carrier-protein] synthase II: fabF.
Step 18: 3-Oxododecanoyl-[acp] <=> (3R)-3-Hydroxydodecanoyl-[acyl-carrier protein]. (3R)-3-Hydroxydodecanoyl-[acyl-carrier protein] + NADP+ <=> 3-Oxododecanoyl-[acp] + NADPH + H+ (R04964, EC 1.1.1.100). Catalysed by 3-oxoacyl-[acyl-carrier protein] reductase: fabG.
Step 19: (3R)-3-Hydroxydodecanoyl-[acyl-carrier protein] <=> trans-Dodec-2-enoyl-[acp]. (3R)-3-Hydroxydodecanoyl-[acyl-carrier protein] <=> trans-Dodec-2-enoyl-[acp] + H2O (R04965, EC 4.2.1.59). Catalysed by 3-hydroxyacyl-[acyl-carrier-protein] dehydratase: fabZ.
Step 20: trans-Dodec-2-enoyl-[acp] <=> Dodecanoyl-[acyl-carrier protein]. Dodecanoyl-[acyl-carrier protein] + NAD+ <=> trans-Dodec-2-enoyl-[acp] + NADH + H+ (R04724, EC 1.3.1.9). Catalysed by enoyl-[acyl-carrier protein] reductase I: fabI. Alternatively: Dodecanoyl-[acyl-carrier protein] + NADP+ <=> trans-Dodec-2-enoyl-[acp] + NADPH + H+ (R04725, EC 1.3.1.10). Catalysed by enoyl-[acyl-carrier protein] reductase I: fabI.
Step 21: Dodecanoyl-[acyl-carrier protein] + Malonyl-[acyl-carrier protein] => 3-Oxotetradecanoyl-[acp]. Dodecanoyl-[acyl-carrier protein] + Malonyl-[acyl-carrier protein] <=> 3-Oxotetradecanoyl-[acp] + CO2 + Acyl-carrier protein (R04726, EC 2.3.1.179). Catalysed by 3-oxoacyl-[acyl-carrier-protein] synthase II: fabF.
Step 22: 3-Oxotetradecanoyl-[acp] <=> (3R)-3-Hydroxytetradecanoyl-[acyl-carrier protein]. (3R)-3-Hydroxytetradecanoyl-[acyl-carrier protein] + NADP+ <=> 3-Oxotetradecanoyl-[acp] + NADPH + H+ (R04566, EC 1.1.1.100). Catalysed by 3-oxoacyl-[acyl-carrier protein] reductase: fabG.
Step 23: (3R)-3-Hydroxytetradecanoyl-[acyl-carrier protein] <=> trans-Tetradec-2-enoyl-[acp]. (3R)-3-Hydroxytetradecanoyl-[acyl-carrier protein] <=> trans-Tetradec-2-enoyl-[acp] + H2O (R04568, EC 4.2.1.59). Catalysed by 3-hydroxyacyl-[acyl-carrier-protein] dehydratase: fabZ.
Step 24: trans-Tetradec-2-enoyl-[acp] <=> Tetradecanoyl-[acp]. Tetradecanoyl-[acp] + NAD+ <=> trans-Tetradec-2-enoyl-[acp] + NADH + H+ (R04966, EC 1.3.1.9). Catalysed by enoyl-[acyl-carrier protein] reductase I: fabI. Alternatively: Tetradecanoyl-[acp] + NADP+ <=> trans-Tetradec-2-enoyl-[acp] + NADPH + H+ (R04967, EC 1.3.1.10). Catalysed by enoyl-[acyl-carrier protein] reductase I: fabI.
Step 25: Tetradecanoyl-[acp] + Malonyl-[acyl-carrier protein] => 3-Oxohexadecanoyl-[acp]. Tetradecanoyl-[acp] + Malonyl-[acyl-carrier protein] <=> 3-Oxohexadecanoyl-[acp] + CO2 + Acyl-carrier protein (R04968, EC 2.3.1.179). Catalysed by 3-oxoacyl-[acyl-carrier-protein] synthase II: fabF.
Step 26: 3-Oxohexadecanoyl-[acp] <=> (3R)-3-Hydroxypalmitoyl-[acyl-carrier protein]. (3R)-3-Hydroxypalmitoyl-[acyl-carrier protein] + NADP+ <=> 3-Oxohexadecanoyl-[acp] + NADPH + H+ (R04543, EC 1.1.1.100). Catalysed by 3-oxoacyl-[acyl-carrier protein] reductase: fabG.
Step 27: (3R)-3-Hydroxypalmitoyl-[acyl-carrier protein] <=> trans-Hexadec-2-enoyl-[acp]. (3R)-3-Hydroxypalmitoyl-[acyl-carrier protein] <=> trans-Hexadec-2-enoyl-[acp] + H2O (R04544, EC 4.2.1.59). Catalysed by 3-hydroxyacyl-[acyl-carrier-protein] dehydratase: fabZ.
Step 28: trans-Hexadec-2-enoyl-[acp] <=> Hexadecanoyl-[acp]. Hexadecanoyl-[acp] + NAD+ <=> trans-Hexadec-2-enoyl-[acp] + NADH + H+ (R04969, EC 1.3.1.9). Catalysed by enoyl-[acyl-carrier protein] reductase I: fabI. Alternatively: Hexadecanoyl-[acp] + NADP+ <=> trans-Hexadec-2-enoyl-[acp] + NADPH + H+ (R04970, EC 1.3.1.10). Catalysed by enoyl-[acyl-carrier protein] reductase I: fabI.

[Fatty acid biosynthesis, initiation (module M00082, complete in this genome)]
Step 1: Acetyl-CoA <=> Malonyl-CoA. ATP + Acetyl-CoA + HCO3- <=> ADP + Orthophosphate + Malonyl-CoA (R00742, EC 6.4.1.2). Catalysed by acetyl-CoA carboxylase, biotin carboxylase subunit: accC (D0T90_03305); acetyl-CoA carboxylase carboxyl transferase subunit alpha: D0T90_10665; acetyl-CoA carboxylase carboxyl transferase subunit beta: D0T90_07990; acetyl-CoA carboxylase biotin carboxyl carrier protein: D0T90_03310.
Step 2: Malonyl-CoA => Malonyl-[acyl-carrier protein]. Malonyl-CoA + Acyl-carrier protein <=> CoA + Malonyl-[acyl-carrier protein] (R01626, EC 2.3.1.39). Catalysed by [acyl-carrier-protein] S-malonyltransferase: fabD (D0T90_06355).
Step 3: From the substrate of step 1: Acetyl-CoA => Acetyl-[acyl-carrier protein]. Reaction R01624. No gene is listed for this step.
Step 4: Acetyl-[acyl-carrier protein] + Malonyl-[acyl-carrier protein] => Acetoacetyl-[acp]. Reaction R04355 (fabF), as in step 1 of module M00083.
  Alternative to steps 3-4: Acetyl-CoA + Malonyl-[acyl-carrier protein] => Acetoacetyl-[acp]. Acetyl-CoA + Malonyl-[acyl-carrier protein] <=> Acetoacetyl-[acp] + CoA + CO2 (R10707, EC 2.3.1.180). Catalysed by 3-oxoacyl-[acyl-carrier-protein] synthase III: D0T90_06365.

[Further reactions]
  Hexadecanoic acid => Palmitoyl-CoA. ATP + Hexadecanoic acid + CoA <=> AMP + Palmitoyl-CoA + Diphosphate (R01280, EC 6.2.1.3). Catalysed by long-chain-fatty-acid---CoA ligase: D0T90_10580, D0T90_10645.
  Acyl-[acyl-carrier protein] + Malonyl-[acyl-carrier protein] => 3-Oxoacyl-[acyl-carrier protein]. Acyl-[acyl-carrier protein] + Malonyl-[acyl-carrier protein] <=> 3-Oxoacyl-[acyl-carrier protein] + CO2 + Acyl-carrier protein (R02768, EC 2.3.1.179). Catalysed by 3-oxoacyl-[acyl-carrier-protein] synthase II: fabF.
  3-Oxoacyl-[acyl-carrier protein] <=> (3R)-3-Hydroxyacyl-[acyl-carrier protein]. (3R)-3-Hydroxyacyl-[acyl-carrier protein] + NADP+ <=> 3-Oxoacyl-[acyl-carrier protein] + NADPH + H+ (R02767, EC 1.1.1.100). Catalysed by 3-oxoacyl-[acyl-carrier protein] reductase: fabG.
  (3R)-3-Hydroxyacyl-[acyl-carrier protein] <=> trans-2,3-Dehydroacyl-[acyl-carrier protein]. (3R)-3-Hydroxyacyl-[acyl-carrier protein] <=> trans-2,3-Dehydroacyl-[acyl-carrier protein] + H2O (R10208, EC 4.2.1.59). Catalysed by 3-hydroxyacyl-[acyl-carrier-protein] dehydratase: fabZ.
  trans-2,3-Dehydroacyl-[acyl-carrier protein] <=> Acyl-[acyl-carrier protein]. Acyl-[acyl-carrier protein] + NAD+ <=> trans-2,3-Dehydroacyl-[acyl-carrier protein] + NADH + H+ (R01403, EC 1.3.1.9). Catalysed by enoyl-[acyl-carrier protein] reductase I: fabI.
  trans-2,3-Dehydroacyl-[acyl-carrier protein] <=> Acyl-[acyl-carrier protein]. Acyl-[acyl-carrier protein] + NADP+ <=> trans-2,3-Dehydroacyl-[acyl-carrier protein] + NADPH + H+ (R01404, EC 1.3.1.10). Catalysed by enoyl-[acyl-carrier protein] reductase I: fabI.
  Hexadecanoyl-[acp] + Malonyl-[acyl-carrier protein] => 3-Oxostearoyl-[acp]. Hexadecanoyl-[acp] + Malonyl-[acyl-carrier protein] <=> 3-Oxostearoyl-[acp] + Acyl-carrier protein + CO2 (R07762, EC 2.3.1.179). Catalysed by 3-oxoacyl-[acyl-carrier-protein] synthase II: fabF.
  3-Oxostearoyl-[acp] <=> (3R)-3-Hydroxyoctadecanoyl-[acyl-carrier protein]. 3-Oxostearoyl-[acp] + NADPH + H+ <=> (3R)-3-Hydroxyoctadecanoyl-[acyl-carrier protein] + NADP+ (R07763, EC 1.1.1.100). Catalysed by 3-oxoacyl-[acyl-carrier protein] reductase: fabG.
  (3R)-3-Hydroxyoctadecanoyl-[acyl-carrier protein] <=> (2E)-Octadecenoyl-[acp]. (3R)-3-Hydroxyoctadecanoyl-[acyl-carrier protein] <=> (2E)-Octadecenoyl-[acp] + H2O (R07764, EC 2.3.1.-, 4.2.1.-). Catalysed by 3-hydroxyacyl-[acyl-carrier-protein] dehydratase: fabZ.
  (2E)-Octadecenoyl-[acp] <=> Octadecanoyl-[acyl-carrier protein]. (2E)-Octadecenoyl-[acp] + NADH + H+ <=> Octadecanoyl-[acyl-carrier protein] + NAD+ (R07765, EC 1.3.1.9). Catalysed by enoyl-[acyl-carrier protein] reductase I: fabI.
  Long-chain fatty acid => Long-chain acyl-CoA. ATP + Long-chain fatty acid + CoA <=> AMP + Diphosphate + Long-chain acyl-CoA (R00390, EC 6.2.1.3). Catalysed by long-chain-fatty-acid---CoA ligase: D0T90_10580, D0T90_10645.

[Other genes on the map]
  D0T90_03760: acyl carrier protein [K02078]

[Modules complete in this genome]
  beta-Oxidation, acyl-CoA synthesis (M00086)
  Fatty acid biosynthesis, initiation (M00082)
  Fatty acid biosynthesis, elongation (M00083)
